Synechococcus phage S-T4

Carbohydrate-active enzymes of this genome, by CAZy family (locus or protein name [GenBank protein]).
Taxonomy ID: 2268578
Lineage: Viruses; Duplodnaviria; Heunggongvirae; Uroviricota; Caudoviricetes; Pantevenvirales; Kyanoviridae; Tamkungvirus; Tamkungvirus ST4
Glycoside Hydrolases (GH) in 1 proteins; GlycosylTransferases (GT) in 4 proteins

GH104 (1): ORF [AXQ70440.1]
GT11 (2): α-1,2-fucosyltransferase (fragment) [AXQ70506.1]; α-1,2-fucosyltransferase (fragment) [AXQ70504.1]
GT75 (1): ORF [AXQ70509.1]
GTnc (1): ORF [AXQ70503.1]